Histidine metabolism - Brevibacillus gelatini
KEGG pathway bgel00340
Organism: Brevibacillus gelatini (Prokaryotes > Bacteria > Bacilli > Brevibacillus)
Projected from a reference pathway through KEGG orthologs, so not all of it need apply to this organism.
Only part of this genome's gene assignments is listed here.
Class: Metabolism > Amino acid metabolism

[Histidine biosynthesis, PRPP => histidine (module M00026, partly present)]
Step 1: 5-Phospho-alpha-D-ribose 1-diphosphate <=> 1-(5-Phospho-D-ribosyl)-ATP. 1-(5-Phospho-D-ribosyl)-ATP + Diphosphate <=> ATP + 5-Phospho-alpha-D-ribose 1-diphosphate (R01071, EC 2.4.2.17). Catalysed by ATP phosphoribosyltransferase: hisG (AAFJ72_19295).
Step 2: 1-(5-Phospho-D-ribosyl)-ATP => Phosphoribosyl-AMP. 1-(5-Phospho-D-ribosyl)-ATP + H2O <=> Phosphoribosyl-AMP + Diphosphate (R04035, EC 3.6.1.31). Catalysed by phosphoribosyl-AMP cyclohydrolase / phosphoribosyl-ATP pyrophosphohydrolase: hisIE (AAFJ72_19265).
Step 3: Phosphoribosyl-AMP => 5-(5-Phospho-D-ribosylaminoformimino)-1-(5-phosphoribosyl)-imidazole-4-carboxamide. Phosphoribosyl-AMP + H2O <=> 5-(5-Phospho-D-ribosylaminoformimino)-1-(5-phosphoribosyl)-imidazole-4-carboxamide (R04037, EC 3.5.4.19). Catalysed by phosphoribosyl-AMP cyclohydrolase / phosphoribosyl-ATP pyrophosphohydrolase: hisIE.
Step 4: 5-(5-Phospho-D-ribosylaminoformimino)-1-(5-phosphoribosyl)-imidazole-4-carboxamide => N-(5'-Phospho-D-1'-ribulosylformimino)-5-amino-1-(5''-phospho-D-ribosyl)-4-imidazolecarboxamide. Reaction R04640.
Step 5: N-(5'-Phospho-D-1'-ribulosylformimino)-5-amino-1-(5''-phospho-D-ribosyl)-4-imidazolecarboxamide => D-erythro-1-(Imidazol-4-yl)glycerol 3-phosphate. N-(5'-Phospho-D-1'-ribulosylformimino)-5-amino-1-(5''-phospho-D-ribosyl)-4-imidazolecarboxamide + L-Glutamine <=> D-erythro-1-(Imidazol-4-yl)glycerol 3-phosphate + 1-(5'-Phosphoribosyl)-5-amino-4-imidazolecarboxamide + L-Glutamate (R04558, EC 4.3.2.10). Catalysed by imidazole glycerol-phosphate synthase subunit HisF: hisF (AAFJ72_19270); imidazole glycerol-phosphate synthase subunit HisH: hisH (AAFJ72_19280).
Step 6: D-erythro-1-(Imidazol-4-yl)glycerol 3-phosphate => 3-(Imidazol-4-yl)-2-oxopropyl phosphate. Reaction R03457.
Step 7: 3-(Imidazol-4-yl)-2-oxopropyl phosphate <=> L-Histidinol phosphate. L-Histidinol phosphate + 2-Oxoglutarate <=> 3-(Imidazol-4-yl)-2-oxopropyl phosphate + L-Glutamate (R03243, EC 2.6.1.9). Catalysed by histidinol-phosphate aminotransferase: hisC (AAFJ72_10145).
Step 8: L-Histidinol phosphate => L-Histidinol. Reaction R03013.
Step 9: L-Histidinol => L-Histidinal. L-Histidinol + NAD+ <=> L-Histidinal + NADH + H+ (R03012, EC 1.1.1.23). Catalysed by histidinol dehydrogenase: hisD (AAFJ72_19290).
Step 10: L-Histidinal => L-Histidine. L-Histidinal + H2O + NAD+ <=> L-Histidine + NADH + H+ (R01163, EC 1.1.1.23). Catalysed by histidinol dehydrogenase: hisD.

[Histidine degradation, histidine => N-formiminoglutamate => glutamate (module M00045, partly present)]
Step 1: L-Histidine => Urocanate. L-Histidine <=> Urocanate + Ammonia (R01168, EC 4.3.1.3). Catalysed by histidine ammonia-lyase: hutH (AAFJ72_08705).
Step 2: Urocanate => 4-Imidazolone-5-propanoate. 4-Imidazolone-5-propanoate <=> Urocanate + H2O (R02914, EC 4.2.1.49). Catalysed by urocanate hydratase: hutU (AAFJ72_15795).
Step 3: 4-Imidazolone-5-propanoate => N-Formimino-L-glutamate. 4-Imidazolone-5-propanoate + H2O <=> N-Formimino-L-glutamate (R02288, EC 3.5.2.7). Catalysed by imidazolonepropionase: hutI (AAFJ72_15790).
Step 4: N-Formimino-L-glutamate => N-Formyl-L-glutamate. Reaction R02286.
Step 5: N-Formyl-L-glutamate => L-Glutamate. Reaction R00525.
